Herbaspirillum sp. WKF16
========================

Carbohydrate-active enzymes of this genome, by CAZy family (locus or protein name [GenBank protein]).
Taxonomy ID: 3028312
Lineage: cellular organisms; Bacteria; Pseudomonadati; Pseudomonadota; Betaproteobacteria; Burkholderiales; Oxalobacteraceae; Herbaspirillum; unclassified Herbaspirillum
Glycoside Hydrolases (GH) in 27 proteins; GlycosylTransferases (GT) in 35 proteins; Carbohydrate Esterases (CE) in 6 proteins; Carbohydrate-Binding Modules (CBM) in 6 proteins

GH3
  Herbaro_08835 (NagZ) [WDZ97872.1]
  Herbaro_22350 (BglX) [WDZ96180.1]
GH8
  Herbaro_05310 (BcsZ) [WDZ97211.1]
GH13
  Herbaro_12100 [WDZ94242.1]
GH15
  Herbaro_01075 [WDZ96404.1]
GH19
  Herbaro_09525 [WDZ98000.1]
GH23
  Herbaro_08230 [WDZ97757.1]
  Herbaro_19450 [WDZ95632.1]
  Herbaro_16650 [WDZ95104.1]
GH23+CBM50
  Herbaro_15965 [WDZ94971.1]
GH42
  Herbaro_02595 [WDZ96693.1]
GH73
  Herbaro_09660 (FlgJ) [WDZ98026.1]
GH77
  Herbaro_12105 (MalQ) [WDZ98433.1]
GH102
  Herbaro_18260 [WDZ95405.1]
GH103
  Herbaro_04260 (MltB) [WDZ97011.1]
GH166+CE21
  Herbaro_19205 [WDZ95585.1]
GH186
  Herbaro_16155 [WDZ95008.1]
  Herbaro_22355 [WDZ98503.1]
  Herbaro_18500 [WDZ95449.1]
GHnc
  Herbaro_12700 (MltG) [WDZ94355.1]
  Herbaro_21590 [WDZ96037.1]
GT2
  Herbaro_09855 [WDZ98064.1]
  Herbaro_09130 [WDZ97923.1]
  Herbaro_09090 [WDZ97915.1]
  Herbaro_16150 (MdoH) [WDZ95007.1]
  Herbaro_17250 (PgaC) [WDZ95219.1]
  Herbaro_05295 (BcsA) [WDZ97208.1]
GT4
  Herbaro_09070 [WDZ97911.1]
  Herbaro_02160 [WDZ96609.1]
  Herbaro_19180 (PelF) [WDZ95580.1]
  Herbaro_05225 [WDZ97196.1]
  Herbaro_11765 [WDZ94177.1]
GT5
  Herbaro_12125 (GlgA) [WDZ94246.1]
GT8
  Herbaro_16570 (fragment) [WDZ95089.1]
  Herbaro_16565 [WDZ95088.1]
GT9
  Herbaro_02195 (WaaC) [WDZ96616.1]
  Herbaro_16580 [WDZ95091.1]
GT14
  Herbaro_09105 [WDZ97918.1]
GT19
  Herbaro_10500 (LpxB) [WDZ98188.1]
GT20
  Herbaro_01080 (OtsA) [WDZ96405.1]
GT26
  Herbaro_09095 [WDZ97916.1]
GT28
  Herbaro_01430 (MurG) [WDZ96474.1]
GT30
  Herbaro_02205 (WaaA) [WDZ96618.1]
GT41
  Herbaro_03745 [WDZ96916.1]
  Herbaro_12195 [WDZ94260.1]
GT51
  Herbaro_01745 (MtgA) [WDZ96529.1]
  Herbaro_05800 [WDZ97301.1]
  Herbaro_13710 (PbpC) [WDZ94547.1]
  Herbaro_19040 [WDZ95554.1]
GT83
  Herbaro_09870 [WDZ98067.1]
GT84+GH189+GH94
  Herbaro_02705 [WDZ96714.1]
GT104
  Herbaro_07935 (EarP) [WDZ97701.1]
GT119
  Herbaro_21585 (RodA) [WDZ96036.1]
  Herbaro_01425 (FtsW) [WDZ96473.1]
GT121
  Herbaro_16575 [WDZ95090.1]
GTnc
  Herbaro_02155 [WDZ96608.1]
CE4
  Herbaro_19330 (PuuE) [WDZ95608.1]
  Herbaro_06990 (PuuE) [WDZ97531.1]
CE4+GH153
  Herbaro_17245 (PgaB) [WDZ95218.1]
CE9
  Herbaro_20980 (NagA) [WDZ95920.1]
CE11
  Herbaro_01465 (LpxC) [WDZ96481.1]
CBM48+GH13
  Herbaro_12115 (GlgX) [WDZ94244.1]
  Herbaro_12120 (GlgB) (fragment) [WDZ94245.1]
  Herbaro_12110 (TreZ) [WDZ94243.1]
CBM50
  Herbaro_13820 [WDZ94568.1]
  Herbaro_17805 [WDZ95326.1]